MapMan bin: Protein homeostasis > protein quality control > ER Quality Control (ERQC) machinery > calnexin/calreticulin chaperone system > UDP-glucose glycoprotein glucosyltransferase (UGGT)
Species: Actinidia chinensis
Database: MapMan bin assignment (PLAZA 5.0)
Identifier: 19.1.1.1.2
Parent bin: Protein homeostasis > protein quality control > ER Quality Control (ERQC) machinery > calnexin/calreticulin chaperone system

Genes assigned to this bin (2):
- Actinidia06460
- Actinidia26154
